Clusters of the STRING functional association network
Organism: Selaginella moellendorffii

Transcription factor NFX1 family, and Ctr copper transporter: D8RQ01_SELML, D8RZM6_SELML, D8SFC0_SELML, SELMODRAFT_509, SELMODRAFT_510
R3H domain, and SAP30, C-terminal domain superfamily: D8QXJ9_SELML, D8RD39_SELML, D8RQ03_SELML, D8RSM0_SELML, D8SUX0_SELML
Response to copper ion starvation, and Ctr copper transporter: D8RZ69_SELML, D8SR15_SELML, D8SRY8_SELML, D8SU27_SELML, D8T236_SELML, D8T690_SELML, D8T7S4_SELML
Thaumatin family, and Lignin catabolic process: D8QT50_SELML, D8QU26_SELML, D8QV60_SELML, D8QYU7_SELML, D8RAB0_SELML, D8RAB1_SELML, D8S0X4_SELML, D8S6M6_SELML, D8SBJ9_SELML, D8SJN7_SELML, D8SS08_SELML, D8SS10_SELML, D8SYQ5_SELML, D8SYV0_SELML
Thaumatin, conserved site, and Lignin catabolic process: D8QYU7_SELML, D8RAB0_SELML, D8S6M6_SELML, D8SYQ5_SELML, D8SYV0_SELML
Thaumatin family, and Thaumatin family: D8QU26_SELML, D8RAB1_SELML, D8SJN7_SELML, D8SS08_SELML, D8SS10_SELML
SCAMP family, and Stress enhanced protein 1/2, chloroplastic: D8QVU0_SELML, SEP2.2_1, SEP2.2_2, D8R9V4_SELML, D8REU7_SELML, D8RID8_SELML, D8S5N4_SELML, D8SA59_SELML, D8SMQ4_SELML, SEP2_2, D8T5I2_SELML
Cytochrome b561/Cytochrome b reductase 1-like, and SCAMP family: D8R9V4_SELML, D8REU7_SELML, D8RID8_SELML, D8S5N4_SELML, D8SMQ4_SELML, D8T5I2_SELML
POT family: D8QU05_SELML, D8QV70_SELML, D8QV84_SELML, D8QV89_SELML, D8QV91_SELML, D8REU6_SELML, D8REV7_SELML, D8RF50_SELML, D8RF64_SELML, D8RF65_SELML, D8RGN0_SELML, D8RGN1_SELML, D8RGX5_SELML, D8RGX7_SELML, D8RID7_SELML, D8RIE5_SELML, D8RMQ5_SELML, D8RMS9_SELML, D8RMX7_SELML, D8RMX8_SELML, D8RV59_SELML, D8RWS4_SELML, D8S0Q7_SELML, D8S584_SELML, D8S585_SELML, D8S5I6_SELML, D8S5I8_SELML, D8S5X8_SELML, D8SDB2_SELML, D8SDB7_SELML, D8SDB8_SELML, D8SLT4_SELML, D8SLV6_SELML, D8SLV7_SELML, D8SMY4_SELML, D8SMY7_SELML, D8T089_SELML, D8T4B4_SELML, D8TAG5_SELML, D8TAG6_SELML, D8TD57_SELML
POT family: D8QU05_SELML, D8QV84_SELML, D8QV89_SELML, D8QV91_SELML, D8REV7_SELML, D8RF50_SELML, D8RF64_SELML, D8RF65_SELML, D8RGN0_SELML, D8RGN1_SELML, D8RGX5_SELML, D8RGX7_SELML, D8RID7_SELML, D8RIE5_SELML, D8RMQ5_SELML, D8RMS9_SELML, D8RMX7_SELML, D8RMX8_SELML, D8RV59_SELML, D8S0Q7_SELML, D8S584_SELML, D8S585_SELML, D8S5I6_SELML, D8S5I8_SELML, D8S5X8_SELML, D8SDB2_SELML, D8SDB7_SELML, D8SDB8_SELML, D8SLT4_SELML, D8SLV6_SELML, D8SLV7_SELML, D8SMY4_SELML, D8T089_SELML, D8T4B4_SELML, D8TAG5_SELML, D8TAG6_SELML
POT family: D8QU05_SELML, D8QV84_SELML, D8QV89_SELML, D8QV91_SELML, D8RF50_SELML, D8RF64_SELML, D8RF65_SELML, D8RGN0_SELML, D8RGN1_SELML, D8RGX5_SELML, D8RGX7_SELML, D8RMQ5_SELML, D8RMS9_SELML, D8RMX7_SELML, D8RMX8_SELML, D8RV59_SELML, D8S584_SELML, D8S585_SELML, D8S5I6_SELML, D8S5I8_SELML, D8S5X8_SELML, D8SDB2_SELML, D8SDB7_SELML, D8SDB8_SELML, D8SLV6_SELML, D8SLV7_SELML, D8SMY4_SELML, D8T089_SELML, D8T4B4_SELML, D8TAG5_SELML, D8TAG6_SELML
POT family: D8QV89_SELML, D8RF50_SELML, D8RF64_SELML, D8RF65_SELML, D8RGN0_SELML, D8RGN1_SELML, D8RGX5_SELML, D8RGX7_SELML, D8RMQ5_SELML, D8RMS9_SELML, D8RMX7_SELML, D8RMX8_SELML, D8RV59_SELML, D8S584_SELML, D8S585_SELML, D8S5I6_SELML, D8S5I8_SELML, D8SDB2_SELML, D8SDB7_SELML, D8SDB8_SELML, D8SLV6_SELML, D8SLV7_SELML, D8SMY4_SELML, D8T089_SELML, D8TAG5_SELML, D8TAG6_SELML
POT family: D8QV89_SELML, D8RF50_SELML, D8RF64_SELML, D8RF65_SELML, D8RGN0_SELML, D8RGN1_SELML, D8RGX5_SELML, D8RMQ5_SELML, D8RMX8_SELML, D8RV59_SELML, D8S584_SELML, D8S585_SELML, D8S5I8_SELML, D8SDB2_SELML, D8SDB7_SELML, D8SDB8_SELML, D8SLV6_SELML, D8SMY4_SELML, D8T089_SELML, D8TAG5_SELML, D8TAG6_SELML
POT family: D8QV89_SELML, D8RF64_SELML, D8RF65_SELML, D8RGN0_SELML, D8RGN1_SELML, D8RGX5_SELML, D8RMX8_SELML, D8S584_SELML, D8S585_SELML, D8SDB2_SELML, D8SDB7_SELML, D8SDB8_SELML, D8SLV6_SELML, D8SMY4_SELML, D8TAG5_SELML, D8TAG6_SELML
POT family: D8QV89_SELML, D8RF64_SELML, D8RF65_SELML, D8RGN0_SELML, D8RGN1_SELML, D8RMX8_SELML, D8S584_SELML, D8S585_SELML, D8SDB2_SELML, D8SDB8_SELML, D8TAG6_SELML
POT family: D8QV89_SELML, D8RF65_SELML, D8RGN0_SELML, D8RGN1_SELML, D8S584_SELML, D8SDB2_SELML
HemN, C-terminal, and tRNA threonylcarbamoyladenosine dehydratase: D8QP30_SELML, D8QRF4_SELML, D8RJE7_SELML, D8RL40_SELML, D8RZ63_SELML, D8SIZ6_SELML
Germin, manganese binding site: D8QNQ1_SELML, D8QNQ2_SELML, D8QNQ3_SELML, D8QNQ4_SELML, D8QSZ9_SELML, D8QUE3_SELML, D8QZC3_SELML, D8R0D8_SELML, D8R0E0_SELML, D8R122_SELML, D8R1E9_SELML, D8R272_SELML, D8RBT3_SELML, D8RDY9_SELML, D8RFF8_SELML, D8RFG0_SELML, D8RIB9_SELML, D8RIQ1_SELML, D8RJM6_SELML, D8RQH9_SELML, D8RRF7_SELML, D8RWZ6_SELML, D8RXU5_SELML, D8S187_SELML, D8S6I5_SELML, D8S6I6_SELML, D8S6I8_SELML, D8S6J0_SELML, D8S6J3_SELML, D8S6L1_SELML, D8S7N5_SELML, D8S7N6_SELML, D8S7P0_SELML, D8SC46_SELML, D8SDL4_SELML, D8SDL6_SELML, D8SDL8_SELML, D8SK09_SELML, D8SN85_SELML, D8SQX0_SELML, D8SRA3_SELML, D8SRA4_SELML, D8SSU8_SELML, D8SSU9_SELML, D8SSV0_SELML, D8SSV2_SELML, D8SSV5_SELML, D8SSW0_SELML, D8SW77_SELML, D8SYS2_SELML, D8T175_SELML, D8T1V5_SELML, D8T1V7_SELML, D8T407_SELML, D8T409_SELML, D8T4L3_SELML, D8TCF8_SELML, D8TF57_SELML
Germin, manganese binding site: D8QNQ1_SELML, D8QNQ2_SELML, D8QNQ3_SELML, D8QNQ4_SELML, D8QSZ9_SELML, D8QUE3_SELML, D8QZC3_SELML, D8R0D8_SELML, D8R0E0_SELML, D8R122_SELML, D8R1E9_SELML, D8R272_SELML, D8RBT3_SELML, D8RDY9_SELML, D8RFF8_SELML, D8RFG0_SELML, D8RIB9_SELML, D8RIQ1_SELML, D8RJM6_SELML, D8RQH9_SELML, D8RRF7_SELML, D8RWZ6_SELML, D8RXU5_SELML, D8S6I5_SELML, D8S6I6_SELML, D8S6I8_SELML, D8S6J0_SELML, D8S6J3_SELML, D8S7N6_SELML, D8S7P0_SELML, D8SC46_SELML, D8SDL4_SELML, D8SDL6_SELML, D8SDL8_SELML, D8SK09_SELML, D8SN85_SELML, D8SQX0_SELML, D8SRA3_SELML, D8SRA4_SELML, D8SSU8_SELML, D8SSU9_SELML, D8SSV0_SELML, D8SSV2_SELML, D8SSV5_SELML, D8SSW0_SELML, D8SW77_SELML, D8T175_SELML, D8T1V5_SELML, D8T1V7_SELML, D8T409_SELML, D8T4L3_SELML, D8TCF8_SELML, D8TF57_SELML
Germin, manganese binding site: D8QNQ1_SELML, D8QNQ2_SELML, D8QNQ3_SELML, D8QNQ4_SELML, D8QSZ9_SELML, D8QUE3_SELML, D8R0D8_SELML, D8R0E0_SELML, D8R122_SELML, D8R1E9_SELML, D8R272_SELML, D8RBT3_SELML, D8RDY9_SELML, D8RFF8_SELML, D8RFG0_SELML, D8RIB9_SELML, D8RJM6_SELML, D8RQH9_SELML, D8RWZ6_SELML, D8RXU5_SELML, D8S6I5_SELML, D8S6I6_SELML, D8S6I8_SELML, D8S6J0_SELML, D8S6J3_SELML, D8S7N6_SELML, D8S7P0_SELML, D8SC46_SELML, D8SDL4_SELML, D8SDL6_SELML, D8SK09_SELML, D8SN85_SELML, D8SQX0_SELML, D8SRA4_SELML, D8SSU8_SELML, D8SSU9_SELML, D8SSV0_SELML, D8SSV2_SELML, D8SSV5_SELML, D8SSW0_SELML, D8SW77_SELML, D8T175_SELML, D8T1V5_SELML, D8T1V7_SELML, D8T409_SELML, D8T4L3_SELML, D8TCF8_SELML, D8TF57_SELML
Germin, manganese binding site: D8QNQ1_SELML, D8QNQ2_SELML, D8QNQ3_SELML, D8QNQ4_SELML, D8QUE3_SELML, D8R0E0_SELML, D8R272_SELML, D8RBT3_SELML, D8RDY9_SELML, D8RFF8_SELML, D8RFG0_SELML, D8RIB9_SELML, D8RJM6_SELML, D8RQH9_SELML, D8RWZ6_SELML, D8RXU5_SELML, D8S6I5_SELML, D8S6I6_SELML, D8S6I8_SELML, D8S6J0_SELML, D8S6J3_SELML, D8S7N6_SELML, D8S7P0_SELML, D8SDL4_SELML, D8SDL6_SELML, D8SK09_SELML, D8SQX0_SELML, D8SSU8_SELML, D8SSU9_SELML, D8SSV0_SELML, D8SSV2_SELML, D8SSV5_SELML, D8SSW0_SELML, D8SW77_SELML, D8T1V5_SELML, D8T409_SELML, D8T4L3_SELML, D8TF57_SELML
Germin, manganese binding site: D8QNQ1_SELML, D8QNQ2_SELML, D8QNQ3_SELML, D8QNQ4_SELML, D8QUE3_SELML, D8R0E0_SELML, D8RBT3_SELML, D8RDY9_SELML, D8RFF8_SELML, D8RFG0_SELML, D8RIB9_SELML, D8RQH9_SELML, D8RXU5_SELML, D8S6I5_SELML, D8S6I8_SELML, D8S6J0_SELML, D8S6J3_SELML, D8S7N6_SELML, D8SDL4_SELML, D8SDL6_SELML, D8SK09_SELML, D8SQX0_SELML, D8SSU8_SELML, D8SSU9_SELML, D8SSV0_SELML, D8SSV2_SELML, D8SSV5_SELML, D8SSW0_SELML, D8T1V5_SELML, D8T409_SELML, D8T4L3_SELML
Germin, manganese binding site: D8QNQ1_SELML, D8QNQ2_SELML, D8QNQ3_SELML, D8QNQ4_SELML, D8QUE3_SELML, D8R0E0_SELML, D8RBT3_SELML, D8RDY9_SELML, D8RIB9_SELML, D8RQH9_SELML, D8S6I5_SELML, D8S6I8_SELML, D8S6J0_SELML, D8S6J3_SELML, D8S7N6_SELML, D8SDL4_SELML, D8SDL6_SELML, D8SK09_SELML, D8SQX0_SELML, D8SSU8_SELML, D8SSU9_SELML, D8SSV0_SELML, D8SSV2_SELML, D8SSV5_SELML, D8SSW0_SELML, D8T4L3_SELML
Germin, manganese binding site: D8QNQ1_SELML, D8QNQ2_SELML, D8QNQ3_SELML, D8QNQ4_SELML, D8QUE3_SELML, D8RDY9_SELML, D8RIB9_SELML, D8RQH9_SELML, D8S6I5_SELML, D8S6J0_SELML, D8S6J3_SELML, D8S7N6_SELML, D8SDL4_SELML, D8SK09_SELML, D8SSU8_SELML, D8SSU9_SELML, D8SSV0_SELML, D8SSV2_SELML, D8SSV5_SELML, D8SSW0_SELML, D8T4L3_SELML
Germin, manganese binding site: D8QNQ1_SELML, D8QNQ2_SELML, D8QNQ3_SELML, D8QNQ4_SELML, D8RDY9_SELML, D8RIB9_SELML, D8RQH9_SELML, D8S6J0_SELML, D8S7N6_SELML, D8SDL4_SELML, D8SK09_SELML, D8SSU9_SELML, D8SSV0_SELML, D8SSV2_SELML, D8SSV5_SELML, D8T4L3_SELML
Cupin, and Intercellular transport: D8QNQ1_SELML, D8QNQ2_SELML, D8QNQ4_SELML, D8SK09_SELML, D8SSV5_SELML, D8T4L3_SELML
Cupin, and Germin: D8RDY9_SELML, D8RIB9_SELML, D8RQH9_SELML, D8S7N6_SELML, D8SDL4_SELML, D8SSU9_SELML
Secondary active sulfate transmembrane transporter activity, and Germin, manganese binding site: D8QSZ9_SELML, D8R0D8_SELML, D8R122_SELML, D8R1E9_SELML, D8SC46_SELML, D8SN85_SELML, D8SRA4_SELML, D8T175_SELML, D8T1V7_SELML, D8TCF8_SELML
Secondary active sulfate transmembrane transporter activity, and Germin, manganese binding site: D8QSZ9_SELML, D8R122_SELML, D8SC46_SELML, D8SN85_SELML, D8T175_SELML
PP-loop family: NCS6, D8RRI5_SELML, NCS6-2, D8RXE4_SELML, D8S1U3_SELML
Mixed, incl. Armadillo/beta-catenin-like repeats, and Cellular response to iron ion starvation: D8QP09_SELML, D8QQQ0_SELML, D8QQZ3_SELML, D8QTP7_SELML, D8QTX0_SELML, D8QVY4_SELML, D8QVZ4_SELML, D8QW17_SELML, D8QWA1_SELML, D8QXL7_SELML, D8QYV2_SELML, D8R2K3_SELML, D8R5X9_SELML, D8R639_SELML, D8R7Y8_SELML, D8R880_SELML, D8R9H0_SELML, D8RAA6_SELML, D8RBY5_SELML, D8RDC7_SELML, D8RIU0_SELML, D8RQ07_SELML, D8RSD0_SELML, D8RV42_SELML, D8RZ81_SELML, D8RZM2_SELML, D8S4H8_SELML, D8SA12_SELML, D8SA20_SELML, D8SAL0_SELML, D8SAW4_SELML, D8SDM2_SELML, D8SEG3_SELML, D8SG51_SELML, D8SJ11_SELML, D8SSG8_SELML, D8ST52_SELML, D8SV59_SELML, D8T014_SELML, D8T062_SELML, D8T072_SELML, D8T3T8_SELML, ZFP1b-2
Mixed, incl. Cellular response to iron ion starvation, and Armadillo/beta-catenin-like repeats: D8QP09_SELML, D8QQQ0_SELML, D8QQZ3_SELML, D8QTP7_SELML, D8QVY4_SELML, D8QVZ4_SELML, D8QW17_SELML, D8QWA1_SELML, D8QXL7_SELML, D8QYV2_SELML, D8R2K3_SELML, D8R5X9_SELML, D8R639_SELML, D8R7Y8_SELML, D8R9H0_SELML, D8RAA6_SELML, D8RDC7_SELML, D8RQ07_SELML, D8RSD0_SELML, D8RZ81_SELML, D8RZM2_SELML, D8SA12_SELML, D8SA20_SELML, D8SAL0_SELML, D8SAW4_SELML, D8SDM2_SELML, D8SEG3_SELML, D8SG51_SELML, D8SJ11_SELML, D8SSG8_SELML, D8ST52_SELML, D8SV59_SELML, D8T014_SELML, D8T3T8_SELML, ZFP1b-2
Mixed, incl. Cellular response to iron ion starvation, and Cupin-like domain: D8QP09_SELML, D8QQQ0_SELML, D8QQZ3_SELML, D8QTP7_SELML, D8QVY4_SELML, D8QVZ4_SELML, D8QW17_SELML, D8QWA1_SELML, D8QXL7_SELML, D8QYV2_SELML, D8R2K3_SELML, D8R639_SELML, D8R7Y8_SELML, D8R9H0_SELML, D8RAA6_SELML, D8RZ81_SELML, D8SA12_SELML, D8SA20_SELML, D8SAL0_SELML, D8SAW4_SELML, D8SEG3_SELML, D8SJ11_SELML, D8SSG8_SELML, D8ST52_SELML, D8SV59_SELML, D8T014_SELML, D8T3T8_SELML, ZFP1b-2
Mixed, incl. Cellular response to iron ion starvation, and Dual specificity phosphatase, catalytic domain: D8QP09_SELML, D8QQZ3_SELML, D8QTP7_SELML, D8QWA1_SELML, D8QYV2_SELML, D8R2K3_SELML, D8R7Y8_SELML, D8RAA6_SELML, D8SAL0_SELML, D8SJ11_SELML, D8ST52_SELML, D8T014_SELML
Pleckstrin homology domain, and DNA polymerase activity: D8QWA1_SELML, D8QYV2_SELML, D8R2K3_SELML, D8RAA6_SELML, D8SAL0_SELML, D8ST52_SELML
Mixed, incl. Cupin-like domain, and Clathrin heavy chain binding: D8QVY4_SELML, D8QVZ4_SELML, D8QW17_SELML, D8R639_SELML, D8R9H0_SELML, D8SA12_SELML, D8SA20_SELML, D8SAW4_SELML, D8SSG8_SELML, D8SV59_SELML, D8T3T8_SELML, ZFP1b-2
Cupin-like domain, and Clathrin heavy chain binding: D8QVY4_SELML, D8QVZ4_SELML, D8QW17_SELML, D8SA12_SELML, D8SAW4_SELML
Mixed, incl. Armadillo/beta-catenin-like repeat, and Zinc finger protein 3-like: D8R639_SELML, D8R9H0_SELML, D8SSG8_SELML, D8SV59_SELML, ZFP1b-2
Response to symbiotic bacterium, and Armadillo/beta-catenin-like repeats: D8R5X9_SELML, D8RDC7_SELML, D8RQ07_SELML, D8RSD0_SELML, D8RZM2_SELML, D8SG51_SELML
Dodecanoyl-[acyl-carrier-protein] hydrolase activity, and Sterile alpha motif.: D8QTX0_SELML, D8R880_SELML, D8RV42_SELML, D8S4H8_SELML, D8T072_SELML
